Organism: Physcomitrium patens
Source: MapMan bin assignment (PLAZA 5.0)

Electron supply (6):
LOC112293890, LOC112284776, LOC112288047, LOC112274689, LOC112274528, LOC112291498

Delta-9 stearoyl-ACP desaturase (7):
LOC112280634, LOC112281424, LOC112281526, LOC112288071, LOC112289744, LOC112290071, LOC112290196

Delta-12/delta-15 desaturase (13):
Pp3c4_27400 LOC112294506 LOC112293087 LOC112277833 LOC112289446 LOC112278989 LOC112279588 Pp3s32_630 LOC112290971 LOC112294054 LOC112292746 LOC112291137 LOC112290291

Trans-delta-3-hexadecenoic phosphatidylglycerol desaturase (1):
- LOC112290313 (fatty acid desaturase 4-like 1, chloroplastic)

Delta-7/delta-9 desaturase (3):
LOC112272776 LOC112294672 LOC141046433

MapMan bin: Lipid metabolism > fatty acid biosynthesis > fatty acid desaturation
Identifier: 5.1.7
Parent bin: Lipid metabolism > fatty acid biosynthesis
Child terms with annotated genes: Lipid metabolism > fatty acid biosynthesis > fatty acid desaturation > electron supply (6); Lipid metabolism > fatty acid biosynthesis > fatty acid desaturation > delta-9 stearoyl-ACP desaturase (7); Lipid metabolism > fatty acid biosynthesis > fatty acid desaturation > delta-12/delta-15 fatty acid desaturase (FAD2/3/6-8) (13); Lipid metabolism > fatty acid biosynthesis > fatty acid desaturation > trans-delta-3-hexadecenoic acid phosphatidylglycerol desaturase (FAD4) (1); Lipid metabolism > fatty acid biosynthesis > fatty acid desaturation > delta-7/delta-9 fatty acid desaturase (FAD5/ADS) (3)
